Pathway: Homologous recombination - Ornithinimicrobium cryptoxanthini
KEGG pathway ocp03440
Organism: Ornithinimicrobium cryptoxanthini (Prokaryotes > Bacteria > Actinomycetota > Ornithinimicrobium)
Derived from the reference map by orthology, which does not show that the pathway is active here.
Class: Genetic Information Processing > Replication and repair

[Genes]
NF557_08610: single-stranded DNA-binding protein [K03111]
ssb (NF557_12775): single-stranded DNA-binding protein [K03111]
NF557_17245: single-stranded DNA-binding protein [K03111]
recF (NF557_00020): DNA replication/repair protein RecF [K03629]
recO (NF557_10590): DNA repair protein RecO [K03584]
recR (NF557_01530): recombination mediator RecR [K06187]
recA (NF557_12180): intein-containing recombinase RecA [K03553]
polA (NF557_09755): DNA polymerase I [K02335; EC 2.7.7.7]
ruvA (NF557_08285): Holliday junction branch migration protein RuvA [K03550]
ruvB (NF557_08290): Holliday junction branch migration DNA helicase RuvB [K03551; EC 5.6.2.4]
ruvC (NF557_08280): crossover junction endodeoxyribonuclease RuvC [K01159; EC 3.1.21.10]
NF557_11310: ATP-dependent DNA helicase RecG [K03655; EC 5.6.2.4]
NF557_16350: UvrD-helicase domain-containing protein [K03582; EC 3.1.11.5]
recC (NF557_16345): exodeoxyribonuclease V subunit gamma [K03583; EC 3.1.11.5]
recD (NF557_16355): exodeoxyribonuclease V subunit alpha [K03581; EC 3.1.11.5]
dnaN (NF557_00010): DNA polymerase III subunit beta [K02338; EC 2.7.7.7]
NF557_01515: DNA polymerase III subunit gamma and tau [K02343; EC 2.7.7.7]
holA (NF557_11530): DNA polymerase III subunit delta [K02340; EC 2.7.7.7]
NF557_01890: DNA polymerase III subunit delta' [K02341; EC 2.7.7.7]
NF557_03140: exonuclease domain-containing protein [K02342; EC 2.7.7.7]
NF557_06505: DEDD exonuclease domain-containing protein [K02342; EC 2.7.7.7]
NF557_09875: primosome assembly protein PriA [K04066; EC 5.6.2.4]
